5-phospho-alpha-D-ribose 1-diphosphate biosynthesis in Cohnella herbarum

Class: Metabolic intermediate biosynthesis. Proteins placed by automatic annotation (unreviewed entries).

Sub-pathway: 5-phospho-alpha-D-ribose 1-diphosphate from D-ribose 5-phosphate (route I)
Step 1 of 1: ribose-phosphate diphosphokinase (EC 2.7.6.1). Genes: prs (HH215_23360, A0A7Z2VMK2), prs (HH215_25755, A0A7Z2VNT5)
  D-ribose 5-phosphate + ATP = 5-phospho-alpha-D-ribose 1-diphosphate + AMP + H(+) [RHEA:15609]

Not placed at a step:
Member: phosphopentomutase (EC 5.4.2.7). Genes: deoB (HH215_03520, A0A7Z2ZJY1)
  alpha-D-ribose 1-phosphate = D-ribose 5-phosphate [RHEA:18793]
  2-deoxy-alpha-D-ribose 1-phosphate = 2-deoxy-D-ribose 5-phosphate [RHEA:27658]
